Organism: Vanilla planifolia
Source: MapMan bin assignment (PLAZA 5.0)

Catalytic subunit alpha (2):
HPP92_018753, HPP92_026567

Regulatory subunit beta (3):
HPP92_003333, HPP92_001553, HPP92_001529

MapMan bin: Protein modification > phosphorylation > CMGC protein kinase superfamily > CK-II protein kinase heterodimer
Identifier: 18.4.3.9
Parent bin: Protein modification > phosphorylation > CMGC protein kinase superfamily
Child terms with annotated genes: Protein modification > phosphorylation > CMGC protein kinase superfamily > CK-II protein kinase heterodimer > catalytic subunit alpha (2); Protein modification > phosphorylation > CMGC protein kinase superfamily > CK-II protein kinase heterodimer > regulatory subunit beta (3)
